A KEGG organism pathway
Organism: Equus caballus (horse) (Eukaryotes > Animals > Mammals > Perissodactyla)
Genes are placed on KEGG's reference pathway by orthology. The organism may not use every step.

[Interactions and regulation (reference wiring, genes placed by orthology)]
  MC2R binds MRAP.
  POMC activates MC2R.
  MC2R activates GNAS/100050675 [GNAS].
  GNAS/100050675 [GNAS] activates ADCY1 group (ADCY1, ADCY2, ADCY3, ADCY4, ADCY5, ADCY6, ADCY7, ADCY8, ADCY9).
  ADCY1 group activates 3',5'-Cyclic AMP.
  3',5'-Cyclic AMP activates PRKACB/PRKACA.
  PRKACB/PRKACA inhibits KCNK2.
  PRKACB/PRKACA activates NR5A1, NR4A1, SP1, PBX1 and CREB1 group (CREB1, ATF2, ATF4, CREB3L1, CREB3L4, CREB3L3, CREB3L2, CREB3, CREB5, ATF6B).
  NR5A1 induces expression of CYP11B2/CYP11B1, CYP17A1, STAR and NCEH1.
  KCNK2 indirectly activates CACNA1G/CACNA1H/CACNA1I.
  CREB1 group induces expression of STAR, CYP11B2/CYP11B1, CYP17A1 and NCEH1.
  PBX1 induces expression of CYP11B2/CYP11B1, CYP17A1, STAR and NCEH1.
  SP1 induces expression of CYP11B2/CYP11B1, CYP17A1, STAR and NCEH1.
  NR4A1 induces expression of CYP11B2/CYP11B1, CYP17A1, STAR and NCEH1.
  AGT activates AGTR1.
  AGTR1 activates GNAQ/GNA11.
  GNAQ/GNA11 activates PLCB4 group (PLCB4, PLCB1, PLCB3, PLCB2).
  GNAQ/GNA11 indirectly inhibits KCNK2.
  PLCB4 group activates D-myo-Inositol 1,4,5-trisphosphate.
  D-myo-Inositol 1,4,5-trisphosphate activates ITPR1/ITPR2/ITPR3.
  NR0B1 inhibits NR5A1.
  Calcium cation inhibits KCNK2.

[Genes]
  HSD3B2 (100034078): 3 beta-hydroxysteroid dehydrogenase/Delta 5-->4-isomerase [K00070; EC 1.1.1.145, 5.3.3.1]
  CYP11B2 (100063612): cytochrome P450 11B1, mitochondrial-like [K00497; EC 1.14.15.4]
  CYP11B1 (100063645): cytochrome P450 11B1, mitochondrial [K00497; EC 1.14.15.4]
  CYP11A1 (100034229): cholesterol side-chain cleavage enzyme, mitochondrial precursor [K00498; EC 1.14.15.6]
  CYP17A1 (100034232): steroid 17-alpha-hydroxylase/17,20 lyase precursor [K00512; EC 1.14.14.19, 1.14.14.32]
  CYP21A1 (100059277): steroid 21-hydroxylase [K00513; EC 1.14.14.16]
  AGTR1 (100059005): type-1 angiotensin II receptor [K04166]
  MC2R (100057018): adrenocorticotropic hormone receptor [K04200]
  PRKACB (100052828): cAMP-dependent protein kinase catalytic subunit beta isoform X1 [K04345; EC 2.7.11.11]
  PRKACA (100064302): cAMP-dependent protein kinase catalytic subunit alpha isoform X3 [K04345; EC 2.7.11.11]
  ATF4 (100070334): cyclic AMP-dependent transcription factor ATF-4 [K04374]
  ATF2 (100053304): cyclic AMP-dependent transcription factor ATF-2 isoform X1 [K04450]
  NR4A1 (100061353): nuclear receptor subfamily 4 group A member 1 [K04465]
  100050675: neuroendocrine secretory protein 55 [K04632]
  GNAS (100056464): guanine nucleotide-binding protein G(s) subunit alpha isoform X1 [K04632]
  GNAQ (100063136): guanine nucleotide-binding protein G(q) subunit alpha isoform X1 [K04634]
  GNA11 (100067327): guanine nucleotide-binding protein subunit alpha-11 [K04635]
  SP1 (100629527): transcription factor Sp1 [K04684]
  CACNA1C (100049924): voltage-dependent L-type calcium channel subunit alpha-1C isoform X1 [K04850]
  CACNA1D (100051186): voltage-dependent L-type calcium channel subunit alpha-1D isoform X1 [K04851]
  CACNA1F (100062861): voltage-dependent L-type calcium channel subunit alpha-1F isoform X1 [K04853]
  CACNA1G (100070000): voltage-dependent T-type calcium channel subunit alpha-1G isoform X1 [K04854]
  CACNA1H (100067492): voltage-dependent T-type calcium channel subunit alpha-1H isoform X1 [K04855]
  CACNA1I (100070365): voltage-dependent T-type calcium channel subunit alpha-1I isoform X1 [K04856]
  CACNA1S (100034092): voltage-dependent L-type calcium channel subunit alpha-1S [K04857]
  KCNA4 (100147664): potassium voltage-gated channel subfamily A member 4 [K04877]
  KCNK2 (100050114): potassium channel subfamily K member 2 isoform X1 [K04913]
  KCNK3 (102150125): potassium channel subfamily K member 3 [K04914]
  ITPR1 (100052808): inositol 1,4,5-trisphosphate receptor type 1 isoform X1 [K04958]
  ITPR2 (100064557): inositol 1,4,5-trisphosphate receptor type 2 isoform X1 [K04959]
  ITPR3 (100053019): inositol 1,4,5-trisphosphate receptor type 3 isoform X1 [K04960]
  POMC (100071524): pro-opiomelanocortin [K05228]
  PLCB4 (100051485): 1-phosphatidylinositol 4,5-bisphosphate phosphodiesterase beta-4 isoform X1 [K05858; EC 3.1.4.11]
  PLCB1 (100051558): 1-phosphatidylinositol 4,5-bisphosphate phosphodiesterase beta-1 isoform X1 [K05858; EC 3.1.4.11]
  PLCB3 (100055407): 1-phosphatidylinositol 4,5-bisphosphate phosphodiesterase beta-3 [K05858; EC 3.1.4.11]
  PLCB2 (100057315): 1-phosphatidylinositol 4,5-bisphosphate phosphodiesterase beta-2 isoform X1 [K05858; EC 3.1.4.11]
  CREB1 (100066388): cyclic AMP-responsive element-binding protein 1 [K05870]
  ADCY1 (100065563): adenylate cyclase type 1 [K08041; EC 4.6.1.1]
  ADCY2 (100071337): adenylate cyclase type 2 isoform X1 [K08042; EC 4.6.1.1]
  ADCY3 (100055961): adenylate cyclase type 3 [K08043; EC 4.6.1.1]
  ADCY4 (100054305): adenylate cyclase type 4 isoform X1 [K08044; EC 4.6.1.1]
  ADCY5 (100070498): adenylate cyclase type 5 [K08045; EC 4.6.1.1]
  ADCY6 (100051295): adenylate cyclase type 6 isoform X2 [K08046; EC 4.6.1.1]
  ADCY7 (100058891): adenylate cyclase type 7 isoform X1 [K08047; EC 4.6.1.1]
  ADCY8 (100057796): adenylate cyclase type 8 isoform X1 [K08048; EC 4.6.1.1]
  ADCY9 (100066046): adenylate cyclase type 9 [K08049; EC 4.6.1.1]
  NR5A1 (100033902): steroidogenic factor 1 [K08560]
  NR0B1 (100033899): nuclear receptor subfamily 0 group B member 1 [K08562]
  CREB5 (100054803): cyclic AMP-responsive element-binding protein 5 isoform X1 [K09047]
  CREB3L1 (100057002): cyclic AMP-responsive element-binding protein 3-like protein 1 isoform X1 [K09048]
  CREB3L4 (100062307): cyclic AMP-responsive element-binding protein 3-like protein 4 isoform X1 [K09048]
  CREB3L3 (100063153): cyclic AMP-responsive element-binding protein 3-like protein 3 [K09048]
  CREB3L2 (100064828): cyclic AMP-responsive element-binding protein 3-like protein 2 [K09048]
  CREB3 (100067794): LOW QUALITY PROTEIN: cyclic AMP-responsive element-binding protein 3 [K09048]
  ATF6B (100059348): cyclic AMP-dependent transcription factor ATF-6 beta isoform X1 [K09049]
  PBX1 (100058426): pre-B-cell leukemia transcription factor 1 isoform X1 [K09355]
  AGT (100065526): angiotensinogen [K09821]
  LDLR (100057389): low-density lipoprotein receptor [K12473]
  SCARB1 (100061529): scavenger receptor class B member 1 isoform X1 [K13885]
  NCEH1 (100064432): neutral cholesterol ester hydrolase 1 [K14349; EC 3.1.1.-]
  ORAI1 (100059726): calcium release-activated calcium channel protein 1 [K16056]
  STAR (100009707): steroidogenic acute regulatory protein, mitochondrial precursor [K16931]
  PDE8A (100068475): high affinity cAMP-specific and IBMX-insensitive 3',5'-cyclic phosphodiesterase 8A isoform X4 [K18437; EC 3.1.4.53]
  PDE8B (100073273): high affinity cAMP-specific and IBMX-insensitive 3',5'-cyclic phosphodiesterase 8B isoform X1 [K18437; EC 3.1.4.53]
  MRAP (100063927): melanocortin-2 receptor accessory protein isoform X1 [K22398]

This pathway is Cortisol synthesis and secretion - Equus caballus (horse).
KEGG pathway ecb04927
Class: Organismal Systems > Endocrine system

Cortisol is the main endogenous glucocorticoid, which affects a plethora of physiological functions, e.g., lipid and glucose metabolism, metabolic homeostasis and adaptation to stress. Cortisol production is primarily regulated by corticotropin (ACTH) in zona fasciculata. The stimulatory effect of ACTH on cortisol synthesis depends on cAMP dependent signaling, but also involves membrane depolarization and increased cytosolic Ca2+. Each of cAMP and Ca2+ induces the expression of StAR, stimulating intramitochondrial cholesterol transfer, as well as the steroidogenic enzymes in the pathway from cholesterol to cortisol (e.g., CHE, CYP17A1, CYP11B1).
